A KEGG organism pathway
Organism: Paracoccus denitrificans (Prokaryotes > Bacteria > Alphaproteobacteria > Paracoccus)
The steps and any description are KEGG's general ones. This genome's genes are matched to them by orthology.

[Reactions]
* di-trans,poly-cis-Undecaprenyl diphosphate => di-trans,poly-cis-Undecaprenyl phosphate. di-trans,poly-cis-Undecaprenyl diphosphate + H2O <=> di-trans,poly-cis-Undecaprenyl phosphate + Orthophosphate (R05627, EC 3.6.1.27). Catalysed by undecaprenyl-diphosphatase: Pden_0491.

The pathway described above: Teichoic acid biosynthesis - Paracoccus denitrificans
KEGG pathway pde00552
Class: Metabolism > Glycan biosynthesis and metabolism
